491962 targets
Arabidopsis lyrata, PlantRegMap

Method: promoter motif matches that lie in conserved elements or pass the FunTFBS conservation filter

Targets with a functional binding site (FunTFBS) (373):
311459, 312180, 312599, 312620, 312939, 312940, 313049, 314227, 315689, 316819, 316857, 317726, 318717, 318850, 319534, 319692, 320078, 320079, 320744, 322277, 322443, 322491, 323502, 323669, 323927,
324619, 324620, 327776, 327889, 328336, 328389, 329490, 329509, 330049, 332244, 333172, 335256, 336050, 339588, 341449, 343169, 343509, 350119, 350146, 350922, 351372, 353102, 355279, 357447, 470286,
470295, 470470, 470656, 470821, 470845, 470848, 471329, 471522, 471564, 471685, 472070, 472233, 472633, 472743, 472744, 472801, 473074, 473075, 473159, 473334, 473744, 474121, 474402, 474413, 474420,
474447, 474703, 474776, 474843, 474944, 475495, 475678, 475877, 476039, 476279, 476296, 476461, 476521, 476544, 477298, 477504, 477510, 477894, 477974, 478079, 478629, 479008, 479167, 479168, 479224,
479639, 479940, 480184, 480227, 480308, 480865, 480954, 481099, 481432, 481458, 481718, 482142, 482183, 482215, 482372, 482511, 482563, 482585, 482716, 482818, 482844, 482876, 482921, 483299, 483324,
483603, 483695, 483735, 483761, 483772, 483894, 484055, 484066, 484191, 484195, 484214, 484370, 484438, 484647, 484930, 484968, 485206, 485217, 485276, 485364, 485440, 485607, 485977, 486090, 486205,
486206, 486315, 486510, 486615, 486680, 486783, 486784, 486792, 486973, 487223, 487251, 487256, 487332, 487349, 487448, 487679, 487692, 487829, 487868, 488753, 488766, 488877, 489087, 489289, 489753,
489810, 490265, 490399, 490476, 490550, 490831, 491108, 491776, 492190, 492216, 492244, 492272, 492352, 493043, 493100, 493247, 493294, 493541, 494098, 494277, 494332, 494828, 495371, 495621, 495917,
495958, 495973, 496108, 496130, 496151, 496649, 496742, 496842, 496882, 497080, 497236, 887597, 888668, 890140, 891370, 893810, 893998, 894454, 895265, 896343, 897247, 897475, 897538, 897900, 898699,
898746, 900511, 900568, 901398, 902103, 903629, 904239, 905294, 905670, 905724, 906834, 908220, 910368, 910883, 910917, 912705, 914595, 915237, 917063, 917563, 917651, 917652, 918552, 918927, 919111,
919175, 919222, 919726, 920489, 920522, 921128, 921531, 921939, 922640, 923008, 923563, 923651, 923753, 924514, 925053, 925602, 925827, 926369, 926401, 926482, 926527, 926783, 927007, 927169, 927684,
927851, 927852, 927934, 928106, 928275, 928823, 928964, 929394, 929856, 930058, 931262, 931308, 931330, 931346, 931357, 932028, 932458, 933000, 933228, 933791, 933942, 934247, 934248, 934288, 934641,
934717, 934718, 935540, 935632, 935902, 935977, 935986, 936746, 937577, 937677, 937728, 938064, 938102, 938177, 938241, 938432, 938606, 939031, 939759, 939966, 940271, 940598, 941038, 941065, 941166,
941274, 941351, 941393, 941410, 941442, 941477, 941736, 941802, 941879, 942103, 942385, 943031, 943231, 943626, 943760, 943775, 943869, 944190, 944272, 944474, 944508, 944516, 945018, 945268, 945375,
945424, 945678, 946256, 946863, 947496, 947792, 947874, 948401, 949566, 949638, 949753, 949834, 950348, 950601, 950859, 950891, 951254, 951500, 951726, 951916, 951975, 952009, 952066

Targets with a motif in a conserved element (1437):
311286, 311525, 311790, 311956, 312030, 312408, 312429, 312653, 312664, 312791, 312807, 312863, 313028, 313379, 313414, 313480, 313543, 313572, 313748, 314037, 314348, 315023, 315035, 315042, 315473,
315881, 315891, 316118, 316144, 316241, 316265, 316266, 316721, 316796, 316927, 317312, 317389, 317456, 317700, 317739, 317764, 317768, 317804, 317922, 317971, 318005, 318028, 319057, 319460, 319461,
319606, 320067, 320281, 320434, 321280, 321394, 321443, 321492, 321547, 322202, 322384, 322471, 322639, 322696, 323007, 323036, 323132, 323696, 323700, 323710, 323928, 323930, 324018, 324032, 324038,
324042, 324444, 324763, 324883, 324943, 324948, 325400, 325494, 325778, 325857, 326110, 326139, 326186, 326244, 326738, 326799, 326902, 326991, 327036, 327082, 327335, 327351, 327819, 328000, 328588,
328593, 328881, 328905, 329112, 329412, 329472, 329616, 329621, 329751, 329817, 330015, 330484, 330667, 330970, 331045, 331395, 331477, 331733, 331786, 331859, 332111, 332278, 332329, 332390, 332511,
332756, 332761, 333465, 333664, 334309, 334507, 334804, 334826, 334946, 335126, 335233, 335306, 335514, 336994, 337119, 337410, 337919, 338529, 338750, 339148, 339423, 339443, 339448, 339769, 339887,
340386, 340538, 340841, 341076, 341204, 342502, 342565, 343089, 343234, 343571, 343891, 345344, 345494, 346362, 346389, 346451, 346452, 346453, 346455, 346618, 346926, 347189, 347509, 347894, 348107,
349127, 349318, 349542, 349604, 349833, 350377, 350449, 350872, 351347, 351743, 352044, 352054, 352144, 352174, 352198, 353398, 353421, 353623, 354188, 354244, 354499, 355185, 355235, 355453, 355584,
355779, 356158, 356408, 356432, 356549, 357414, 357563, 357610, 358193, 358267, 358320, 358729, 358942, 359035, 359111, 470051, 470059, 470066, 470081, 470083, 470088, 470098, 470137, 470149, 470213,
470233, 470234, 470271, 470308, 470314, 470332, 470691, 470695, 470815, 470889, 470899, 470900, 471081, 471107, 471138, 471142, 471258, 471351, 471352, 471398, 471399, 471533, 471668, 471698, 471741,
471936, 471939, 471958, 472093, 472127, 472129, 472139, 472171, 472201, 472216, 472263, 472283, 472301, 472396, 472398, 472410, 472519, 472522, 472531, 472598, 472678, 472693, 472839, 472886, 473002,
473107, 473228, 473232, 473256, 473263, 473274, 473339, 473366, 473408, 473504, 473506, 473514, 473615, 473651, 473703, 473830, 473931, 473992, 473993, 474136, 474153, 474162, 474178, 474241, 474271,
474292, 474340, 474375, 474388, 474555, 474563, 474651, 474658, 474690, 474778, 474779, 474822, 474886, 474896, 474974, 475014, 475057, 475070, 475074, 475086, 475099, 475102, 475153, 475251, 475269,
475376, 475499, 475533, 475539, 475721, 475783, 475816, 475845, 475946, 476103, 476134, 476148, 476192, 476193, 476233, 476244, 476263, 476300, 476333, 476336, 476383, 476432, 476449, 476532, 476570,
476571, 476589, 476621, 476649, 476748, 476776, 476881, 476912, 477028, 477193, 477251, 477288, 477291, 477320, 477332, 477338, 477426, 477488, 477514, 477520, 477694, 477718, 477812, 477932, 477939,
478006, 478009, 478051, 478067, 478157, 478184, 478197, 478217, 478222, 478246, 478259, 478281, 478282, 478286, 478288, 478335, 478401, 478443, 478521, 478588, 478706, 478721, 478873, 478942, 478958,
479057, 479156, 479182, 479245, 479255, 479309, 479336, 479356, 479380, 479404, 479436, 479452, 479490, 479508, 479611, 479647, 479684, 479722, 479911, 479932, 479960, 480003, 480033, 480191, 480213,
480269, 480375, 480395, 480488, 480507, 480553, 480560, 480572, 480585, 480606, 480760, 480941, 480991, 481003, 481030, 481036, 481043, 481046, 481065, 481080, 481106, 481119, 481151, 481178, 481264,
481291, 481294, 481300, 481310, 481378, 481593, 481687, 481719, 481760, 481792, 481807, 481867, 481885, 481886, 481901, 482011, 482017, 482042, 482339, 482403, 482441, 482460, 482461, 482462, 482470,
482493, 482494, 482498, 482499, 482556, 482568, 482594, 482613, 482689, 482724, 482928, 482933, 482947, 483001, 483012, 483031, 483038, 483058, 483125, 483133, 483192, 483318, 483415, 483456, 483491,
483517, 483518, 483577, 483602, 483690, 483704, 483767, 483803, 483824, 483853, 483858, 484005, 484011, 484013, 484057, 484095, 484163, 484193, 484212, 484333, 484422, 484429, 484430, 484562, 484650,
484701, 484745, 484897, 484900, 484959, 485240, 485242, 485258, 485296, 485313, 485357, 485386, 485388, 485395, 485410, 485427, 485551, 485557, 485641, 485748, 485754, 485760, 485794, 485874, 485877,
485985, 486045, 486119, 486137, 486150, 486261, 486311, 486318, 486323, 486407, 486553, 486559, 486577, 486578, 486740, 486797, 486815, 486820, 486924, 486928, 486984, 486992, 486999, 487009, 487063,
487065, 487101, 487244, 487264, 487276, 487306, 487366, 487367, 487368, 487414, 487428, 487437, 487536, 487629, 487695, 487696, 487804, 487839, 487963, 487976, 488035, 488052, 488074, 488075, 488076,
488090, 488102, 488152, 488201, 488236, 488330, 488358, 488367, 488404, 488472, 488484, 488495, 488567, 488603, 488629, 488653, 488737, 488760, 488788, 488800, 488823, 488878, 488886, 488888, 488891,
488893, 488897, 489019, 489021, 489169, 489170, 489192, 489205, 489250, 489277, 489353, 489361, 489362, 489455, 489574, 489606, 489648, 489653, 489817, 489845, 489910, 489963, 490158, 490276, 490278,
490316, 490336, 490390, 490398, 490412, 490508, 490509, 490579, 490602, 490619, 490642, 490673, 490680, 490732, 490755, 490757, 490839, 490856, 490872, 490875, 490970, 490979, 491031, 491075, 491076,
491173, 491252, 491288, 491303, 491382, 491683, 491684, 491721, 491771, 491772, 491780, 491807, 491808, 491809, 491811, 491905, 491927, 491957, 491980, 491981, 492045, 492087, 492088, 492106, 492124,
492137, 492151, 492153, 492175, 492254, 492258, 492298, 492320, 492399, 492423, 492469, 492471, 492520, 492557, 492611, 492692, 492693, 492703, 492732, 492752, 492753, 492780, 492783, 492810, 492887,
492911, 492918, 493170, 493176, 493295, 493302, 493377, 493456, 493473, 493483, 493561, 493564, 493618, 493672, 493697, 493920, 493929, 494089, 494103, 494156, 494201, 494333, 494409, 494484, 494508,
494534, 494541, 494602, 494654, 494659, 494684, 494724, 494728, 494802, 494813, 494942, 494958, 495046, 495081, 495082, 495092, 495156, 495170, 495179, 495185, 495214, 495215, 495420, 495534, 495568,
495572, 495607, 495630, 495652, 495766, 495829, 495843, 495877, 495910, 496014, 496030, 496097, 496249, 496297, 496330, 496355, 496427, 496519, 496551, 496584, 496619, 496620, 496632, 496641, 496643,
496675, 496788, 496845, 497139, 497165, 497166, 497238, 497322, 497374, 887450, 887464, 887692, 887793, 887802, 888084, 888595, 888801, 888825, 888858, 888976, 889727, 889734, 890088, 890682, 890688,
890983, 891234, 891509, 891573, 891744, 892260, 892272, 892520, 892707, 892739, 893389, 893605, 893654, 894082, 894371, 894540, 894546, 894853, 894935, 895168, 895182, 895385, 895396, 895419, 895553,
896342, 896469, 896474, 897155, 897626, 897698, 897870, 897889, 898532, 898761, 898848, 899193, 899620, 899689, 899705, 899731, 899984, 900312, 900412, 900573, 900732, 900811, 900887, 901326, 901794,
901830, 901854, 901916, 901971, 902143, 902501, 902529, 902531, 902576, 902826, 903003, 903021, 903199, 903545, 903923, 903949, 904083, 904520, 904550, 905222, 905653, 905913, 905958, 905975, 906541,
906699, 906855, 906954, 907077, 907160, 907180, 907461, 907544, 907912, 908546, 908599, 908693, 908864, 909652, 909736, 909785, 910096, 910258, 910333, 910550, 910790, 911029, 911053, 911263, 911467,
911632, 911684, 912012, 912370, 912397, 912549, 912582, 912607, 912755, 913045, 913449, 913657, 914276, 914534, 915225, 915270, 915292, 915392, 915450, 915583, 915783, 915796, 915870, 915977, 916303,
916914, 917629, 917793, 917892, 918021, 918311, 918474, 918538, 918726, 918785, 918858, 919090, 919120, 919164, 919226, 919333, 919366, 919388, 919585, 919623, 919625, 919738, 919890, 920027, 920029,
920040, 920142, 920143, 920318, 920387, 920418, 920458, 920474, 920561, 920571, 920672, 920744, 920787, 920875, 920924, 921022, 921071, 921105, 921153, 921161, 921163, 921244, 921259, 921335, 921634,
921775, 921800, 921869, 921873, 922049, 922127, 922159, 922232, 922244, 922245, 922355, 922420, 922436, 922479, 922541, 922711, 922723, 922851, 922906, 922911, 922937, 922996, 923075, 923155, 923338,
923368, 923392, 923394, 923497, 923591, 923636, 923657, 923739, 924071, 924111, 924117, 924157, 924164, 924165, 924484, 924667, 924673, 924677, 924738, 924973, 925035, 925518, 925638, 925912, 926296,
926497, 926563, 926567, 926590, 926613, 926719, 926759, 926763, 926777, 926896, 926953, 926972, 926998, 926999, 927012, 927059, 927083, 927133, 927239, 927326, 927333, 927337, 927476, 927505, 927508,
927520, 927522, 927555, 927565, 927567, 927596, 927597, 927622, 927706, 927721, 927816, 927862, 927953, 927993, 928241, 928411, 928475, 928476, 928483, 928508, 928513, 928599, 928663, 928691, 928719,
928792, 928793, 928824, 928861, 928875, 928879, 928923, 928962, 929016, 929052, 929222, 929239, 929257, 929307, 929350, 929358, 929397, 929544, 929584, 929585, 929617, 929618, 929690, 929759, 929776,
929807, 929810, 929841, 929965, 930082, 930189, 930298, 930439, 930508, 930537, 930580, 930741, 930770, 930902, 930907, 930917, 930930, 930998, 931018, 931036, 931049, 931131, 931277, 931405, 931437,
931493, 931532, 931589, 931590, 931769, 931890, 931896, 931988, 931999, 932001, 932004, 932005, 932008, 932019, 932055, 932059, 932181, 932182, 932607, 932635, 932772, 932821, 932962, 932970, 932978,
933062, 933109, 933115, 933390, 933558, 933693, 933705, 933714, 933745, 933777, 933869, 933974, 933983, 933986, 934057, 934136, 934274, 934293, 934330, 934382, 934407, 934422, 934426, 934441, 934466,
934591, 934672, 934847, 934959, 934970, 934984, 934985, 935009, 935099, 935153, 935207, 935260, 935265, 935295, 935374, 935405, 935521, 935582, 935619, 935623, 935625, 935630, 935657, 936076, 936169,
936467, 936837, 937138, 937278, 937638, 937642, 937723, 937821, 937893, 937908, 937985, 938068, 938069, 938084, 938089, 938160, 938194, 938223, 938234, 938238, 938312, 938326, 938330, 938542, 938591,
938877, 938922, 939086, 939208, 939229, 939324, 939327, 939386, 939397, 939405, 939440, 939441, 939455, 939472, 939482, 939686, 939699, 939730, 939745, 939752, 939859, 939904, 939998, 940069, 940070,
940072, 940097, 940294, 940325, 940383, 940609, 940652, 940670, 940683, 940821, 940836, 940873, 940877, 940980, 941015, 941044, 941199, 941200, 941202, 941238, 941278, 941293, 941455, 941476, 941538,
941545, 941582, 941712, 941855, 941877, 941995, 942023, 942029, 942058, 942118, 942188, 942257, 942350, 942358, 942361, 942378, 942506, 942549, 942697, 942719, 942896, 942976, 942977, 943062, 943112,
943448, 943471, 943669, 943750, 943791, 943792, 943823, 943862, 943904, 943990, 944141, 944170, 944202, 944298, 944342, 944404, 944415, 944429, 944436, 944554, 944597, 944709, 944722, 944731, 944766,
944847, 945110, 945111, 945184, 945414, 945441, 945524, 945550, 945551, 945578, 945626, 945679, 945974, 946002, 946012, 946015, 946047, 946141, 946315, 946347, 946348, 946502, 946522, 946668, 946724,
946791, 946845, 946858, 946959, 946991, 947127, 947129, 947402, 947487, 947666, 947705, 947943, 948218, 948265, 948708, 948830, 948975, 949022, 949039, 949040, 949044, 949048, 949051, 949118, 949390,
949403, 949413, 949445, 949847, 949862, 949887, 949937, 949952, 950087, 950270, 950315, 950332, 950339, 950416, 950504, 950526, 950681, 950837, 950950, 950983, 951209, 951257, 951297, 951309, 951310,
951336, 951366, 951380, 951435, 951452, 951491, 951505, 951584, 951606, 951710, 951862, 952424
